Organism: Leyella stercorea. Proteins placed by automatic annotation (unreviewed entries).

Sub-pathway: isopentenyl diphosphate from 1-deoxy-D-xylulose 5-phosphate
Step 1 of 6: 1-deoxy-D-xylulose-5-phosphate reductoisomerase (EC 1.1.1.267). Genes: dxr (DW060_08345, A0A3R6G386)
  2-C-methyl-D-erythritol 4-phosphate + NADP(+) = 1-deoxy-D-xylulose 5-phosphate + NADPH + H(+) [RHEA:13717]
Step 3 of 6: 4-(cytidine 5'-diphospho)-2-C-methyl-D-erythritol kinase (EC 2.7.1.148). Genes: ispE (DW060_12830, A0A415GDU9)
  4-CDP-2-C-methyl-D-erythritol + ATP = 4-CDP-2-C-methyl-D-erythritol 2-phosphate + ADP + H(+) [RHEA:18437]
Step 4 of 6: 2-C-methyl-D-erythritol 2,4-cyclodiphosphate synthase (EC 4.6.1.12). Genes: ispF (DW060_10105, A0A3C0CBV7)
  4-CDP-2-C-methyl-D-erythritol 2-phosphate = 2-C-methyl-D-erythritol 2,4-cyclic diphosphate + CMP [RHEA:23864]
Step 5 of 6: (E)-4-hydroxy-3-methylbut-2-enyl-diphosphate synthase (flavodoxin) (EC 1.17.7.3). Genes: ispG (DW060_03690, A0A415GPH2)
  (2E)-4-hydroxy-3-methylbut-2-enyl diphosphate + oxidized [flavodoxin] + H2O + 2 H(+) = 2-C-methyl-D-erythritol 2,4-cyclic diphosphate + reduced [flavodoxin] [RHEA:43604]
Step 6 of 6: 4-hydroxy-3-methylbut-2-enyl diphosphate reductase (EC 1.17.7.4). Genes: ispH (DW060_07465, A0A3R6K7Y2)
  isopentenyl diphosphate + 2 oxidized [2Fe-2S]-[ferredoxin] + H2O = (2E)-4-hydroxy-3-methylbut-2-enyl diphosphate + 2 reduced [2Fe-2S]-[ferredoxin] + 2 H(+) [RHEA:24488]
  dimethylallyl diphosphate + 2 oxidized [2Fe-2S]-[ferredoxin] + H2O = (2E)-4-hydroxy-3-methylbut-2-enyl diphosphate + 2 reduced [2Fe-2S]-[ferredoxin] + 2 H(+) [RHEA:24825]

Pathway: isopentenyl diphosphate biosynthesis via DXP pathway (isoprenoid biosynthesis) in Leyella stercorea.
